A KEGG organism pathway
Organism: Drosophila grimshawi (Eukaryotes > Animals > Insects > Diptera)
Projected from a reference pathway through KEGG orthologs, so not all of it need apply to this organism.

[Reactions]
[Protein]-L-serine + UDP-N-acetyl-D-galactosamine => Tn antigen. UDP-N-acetyl-D-galactosamine + [Protein]-L-serine <=> UDP + Tn antigen (R05907, EC 2.4.1.41). Catalysed by polypeptide N-acetylgalactosaminyltransferase: Pgant8 (6556694), Pgant6 (6557208), Pgant3 (6560523), Pgant1 (6561101), 6561385, 6561386, Pgant2 (6561408), Pgant35A (6562505), Pgant5 (6562706), Pgant7 (6564733), Pgant9 (6569052), 6569785.
Tn antigen => Thomsen-Friedenreich antigen. UDP-D-galactose + Tn antigen <=> UDP + Thomsen-Friedenreich antigen (R05908, EC 2.4.1.122). Catalysed by glycoprotein-N-acetylgalactosamine 3-beta-galactosyltransferase: 116805571, 6558891, 6565035, 6570090, 6570091, 6570092, 6570093, 6570094, 6570096, 6570098, 6571130.

Name of this pathway: Mucin type O-glycan biosynthesis - Drosophila grimshawi
KEGG pathway dgr00512
Class: Metabolism > Glycan biosynthesis and metabolism
